Ribosome 30S subunit in Sphingosinicella microcystinivorans B-9

Genome GCF_003967095.1 (Alphaproteobacteria); 20 of 21 orthologous groups present.

- RpsA, Ribosomal protein S1 (COG0539): SmB9_RS07340 (WP_121047400.1, 571 aa)
- RpsB, Ribosomal protein S2 (COG0052): SmB9_RS13560 (WP_121048966.1, 249 aa)
- RpsC, Ribosomal protein S3 (COG0092): SmB9_RS06520 (WP_121047251.1, 231 aa)
- RpsD, Ribosomal protein S4 or related protein (COG0522): SmB9_RS11345 (WP_121048061.1, 204 aa)
- RpsE, Ribosomal protein S5 (COG0098): SmB9_RS06575 (WP_121047262.1, 233 aa)
- RpsF, Ribosomal protein S6 (COG0360): SmB9_RS01655 (WP_121050823.1, 139 aa)
- RpsG, Ribosomal protein S7 (COG0049): SmB9_RS06470 (WP_121047241.1, 156 aa)
- RpsH, Ribosomal protein S8 (COG0096): SmB9_RS06560 (WP_121047259.1, 132 aa)
- RpsI, Ribosomal protein S9 (COG0103): SmB9_RS14445 (WP_121049414.1, 167 aa)
- RpsJ, Ribosomal protein S10 (COG0051): SmB9_RS06485 (WP_121047244.1, 104 aa)
- RpsK, Ribosomal protein S11 (COG0100): SmB9_RS06630 (WP_121047270.1, 129 aa)
- RpsL, Ribosomal protein S12 (COG0048): SmB9_RS06465 (WP_121047240.1, 123 aa)
- RpsM, Ribosomal protein S13 (COG0099): SmB9_RS06625 (WP_121049570.1, 122 aa)
- RpsN, Ribosomal protein S14 (COG0199): SmB9_RS06555 (WP_121047258.1, 101 aa)
- RpsO, Ribosomal protein S15P/S13E (COG0184): SmB9_RS07080 (WP_121047353.1, 89 aa)
- RpsP, Ribosomal protein S16 (COG0228): SmB9_RS06240 (WP_121047197.1, 152 aa)
- RpsQ, Ribosomal protein S17 (COG0186): SmB9_RS06535 (WP_121047254.1, 78 aa)
- RpsR, Ribosomal protein S18 (COG0238): SmB9_RS01660 (WP_121050826.1, 74 aa)
- RpsS, Ribosomal protein S19 (COG0185): SmB9_RS06510 (WP_121047249.1, 91 aa)
- RpsT, Ribosomal protein S20 (COG0268): SmB9_RS07155 (WP_121047367.1, 87 aa)
Not found in this genome: RpsU (COG0828)
